A KEGG organism pathway
Organism: Ictidomys tridecemlineatus (thirteen-lined ground squirrel) (Eukaryotes > Animals > Mammals > Rodents)
Projected from a reference pathway through KEGG orthologs, so not all of it need apply to this organism.

Interactions and regulation (reference wiring, genes placed by orthology)
* Key: -> activation, -| inhibition, => induced expression, =| repressed expression, --- binding, -+- dissociation, ..> indirect effect, -/- lost interaction, ... state change.
* Egfr -> Shc1
* Shc1 -> Sos1/Sos2
* Sos1/Sos2 -> Kras
* Kras -> Braf
* Braf --- Ywhab group (Ywhab, Ywhaz, Ywhaq, 101955790 [YWHAB_Q_Z], 101965246 [YWHAB_Q_Z])
* Braf phosphorylates Map2k1
* Map2k1 phosphorylates Mapk3/Mapk1
* Mapk3/Mapk1 -| Cic; Tle2 group (Tle2, Tle6, Tle1, Tle4, Tle3, Tle7); Etv7/Etv6 (phosphorylation)
* Mapk3/Mapk1 phosphorylates Ets1
* Ets1 => Prox1
* Tle2 group =| Nr2e1
* Cic =| Nr2e1
* Etv7/Etv6 =| Prox1
* Rasa1 -| Kras
* Ros1 -> Grb2; Ptpn11
* Grb2 -> Sos1/Sos2
* Ptpn11 -> Grb2
* Spry2/101973790 [SPRY2] -| Grb2
* Spry2/101973790 [SPRY2] -> Rasa3
* Rasa3 -| Kras
* Ppp2cb/Ppp2ca dephosphorylates Ksr2 and Braf
* Ksr2 --- Ywhab group
* Cnksr2 -> Braf
* Cnksr2 --- Samd12/Samd10
* Ipo7 -> Mapk3/Mapk1
* Xpo1 -| Etv7/Etv6
* Siah1 --- Tbl1x/Tbl1xr1
* Siah1 -> Ube2d4 group (Ube2d4, Ube2d1, Ube2d2, Ube2d3, 101969119 [UBE2D], 101972943 [UBE2D])
* Frk phosphorylates Dok2
* Src phosphorylates Dok2
* Tec phosphorylates Dok2
* Rreb1 -| Jun
* Jun => Bmp4; Pfn4 group (Pfn4, Pfn1, Pfn3, Pfn2, 101967251 [PFN], 101976085 [PFN]); Dusp10
* Dusp10 -| Mapk8/Mapk10/Mapk9 (dephosphorylation)
* Mapk8/Mapk10/Mapk9 phosphorylates Jun
* Mapk8/Mapk10/Mapk9 -| Etv7/Etv6 (phosphorylation)
* Etv7/Etv6 =| Bmp4; Pfn4 group; Dusp10
* Rac1 -> Tnik; Map3k9
* Tnik phosphorylates Map3k9 and Map3k7
* Tnik --- Traf6
* Traf6 --- Map3k7
* Map3k7 phosphorylates Map2k7 and Map2k4
* Map2k4 phosphorylates Mapk8/Mapk10/Mapk9
* Map2k7 phosphorylates Mapk8/Mapk10/Mapk9
* Map3k9 phosphorylates Map2k7
* Ppm1b -| Map3k9; Map3k7 (dephosphorylation)
* Strn4/Strn3/Strn --- Mapk8/Mapk10/Mapk9; Map2k7; Jun
* Cyld -> Traf6
* Tab2 --- Traf6; Map3k7
* Map3k4 phosphorylates Map2k3
* Map2k3 phosphorylates Mapk11 group (Mapk11, Mapk12, Mapk13, Mapk14)
* Mapk11 group phosphorylates Atf2 and Mef2a
* Mapk11 group => Tbx2 (indirect effect)
* Atf2 => Duox2/Duox1
* Mef2a => Sod2
* Map3k5 phosphorylates Map2k3
* Map3k7 phosphorylates Map2k3
* Map3k9 phosphorylates Map2k3
* Bmp4 -> Bmpr1b
* Bmpr1b ..> Mapk11 group

Genes
* Ets1 (101965843): protein C-ets-1 isoform X4 [K02678]
* Sos1 (101960867): son of sevenless homolog 1 isoform X1 [K03099]
* Sos2 (101963124): son of sevenless homolog 2 [K03099]
* Traf6 (101956666): TNF receptor-associated factor 6 [K03175; EC 2.3.2.27]
* Etv7 (101959482): ETS translocation variant 6/7 [K03211]
* Etv6 (101964406): ETS translocation variant 6/7 [K03211]
* Rasa1 (101961289): ras GTPase-activating protein 1 [K04352]
* Egfr (101961479): epidermal growth factor receptor isoform X1 [K04361; EC 2.7.10.1]
* Grb2 (101959359): growth factor receptor-bound protein 2 [K04364]
* Braf (101971244): serine/threonine-protein kinase B-raf isoform X5 [K04365; EC 2.7.11.1]
* Map2k1 (101971364): dual specificity mitogen-activated protein kinase kinase 1 isoform X1 [K04368; EC 2.7.12.2]
* Mapk3 (101957333): mitogen-activated protein kinase 3 [K04371; EC 2.7.11.24]
* Mapk1 (101970679): mitogen-activated protein kinase 1 [K04371; EC 2.7.11.24]
* Ppp2cb (101958546): LOW QUALITY PROTEIN: serine/threonine-protein phosphatase 2A catalytic subunit beta isoform [K04382; EC 3.1.3.16]
* Ppp2ca (101966934): serine/threonine-protein phosphatase 2A catalytic subunit alpha isoform [K04382; EC 3.1.3.16]
* Rac1 (101963776): ras-related C3 botulinum toxin substrate 1 [K04392]
* Tab2 (101969559): TGF-beta-activated kinase 1 and MAP3K7-binding protein 2 isoform X1 [K04404]
* Map3k9 (101959311): mitogen-activated protein kinase kinase kinase 9 isoform X1 [K04417; EC 2.7.11.25]
* Map3k5 (101976557): mitogen-activated protein kinase kinase kinase 5 [K04426; EC 2.7.11.25]
* Map3k7 (101958947): mitogen-activated protein kinase kinase kinase 7 isoform X1 [K04427; EC 2.7.11.25]
* Map3k4 (101966874): mitogen-activated protein kinase kinase kinase 4 isoform X1 [K04428; EC 2.7.11.25]
* Map2k4 (101975990): dual specificity mitogen-activated protein kinase kinase 4 isoform X1 [K04430; EC 2.7.12.2]
* Map2k7 (101971730): dual specificity mitogen-activated protein kinase kinase 7 isoform X2 [K04431; EC 2.7.12.2]
* Map2k3 (101960440): dual specificity mitogen-activated protein kinase kinase 3 isoform X1 [K04432; EC 2.7.12.2]
* Mapk8 (101963371): mitogen-activated protein kinase 8 isoform X2 [K04440; EC 2.7.11.24]
* Mapk10 (101976523): mitogen-activated protein kinase 10 isoform X1 [K04440; EC 2.7.11.24]
* Mapk9 (101978549): mitogen-activated protein kinase 9 isoform X2 [K04440; EC 2.7.11.24]
* Mapk11 (101963453): mitogen-activated protein kinase 11 [K04441; EC 2.7.11.24]
* Mapk12 (101963744): mitogen-activated protein kinase 12 isoform X1 [K04441; EC 2.7.11.24]
* Mapk13 (101965101): mitogen-activated protein kinase 13 isoform X2 [K04441; EC 2.7.11.24]
* Mapk14 (101965394): mitogen-activated protein kinase 14 isoform X1 [K04441; EC 2.7.11.24]
* Jun (101954731): transcription factor AP-1 [K04448]
* Atf2 (101960285): LOW QUALITY PROTEIN: cyclic AMP-dependent transcription factor ATF-2 [K04450]
* Ppm1b (101954530): protein phosphatase 1B isoform X1 [K04461; EC 3.1.3.16]
* Tle2 (101964407): LOW QUALITY PROTEIN: transducin-like enhancer protein 2 [K04497]
* Tle6 (101970182): transducin-like enhancer protein 6 isoform X1 [K04497]
* Tle1 (101970276): transducin-like enhancer protein 1 isoform X5 [K04497]
* Tle4 (101972320): transducin-like enhancer protein 4 isoform X1 [K04497]
* Tle3 (101977962): transducin-like enhancer protein 3 isoform X1 [K04497]
* Tle7 (120888093): transducin-like enhancer protein 7 [K04497]
* Siah1 (101963283): E3 ubiquitin-protein ligase SIAH1 isoform X1 [K04506; EC 2.3.2.27]
* Tbl1x (101974025): F-box-like/WD repeat-containing protein TBL1X [K04508]
* Tbl1xr1 (101977386): F-box-like/WD repeat-containing protein TBL1XR1 isoform X1 [K04508]
* Sod2 (101963302): superoxide dismutase [Mn], mitochondrial [K04564; EC 1.15.1.1]
* Bmp4 (101967332): bone morphogenetic protein 4 isoform X1 [K04662]
* Ros1 (101955425): (RefSeq) proto-oncogene tyrosine-protein kinase ROS [K05088; EC 2.7.10.1]
* Src (101962014): proto-oncogene tyrosine-protein kinase Src isoform X3 [K05704; EC 2.7.10.2]
* Pfn4 (101962747): profilin-4 [K05759]
* Pfn1 (101966361): profilin-1 [K05759]
* Pfn3 (101967119): profilin-3 [K05759]
* 101967251: profilin [K05759]
* 101976085: profilin [K05759]
* Pfn2 (120884511): profilin-2 [K05759]
* Shc1 (101962115): SHC-transforming protein 1 isoform X1 [K06279]
* Ube2d4 (101955641): ubiquitin-conjugating enzyme E2 D4 isoform X3 [K06689; EC 2.3.2.23]
* Ube2d1 (101968760): ubiquitin-conjugating enzyme E2 D1 [K06689; EC 2.3.2.23]
* 101969119: ubiquitin-conjugating enzyme E2 D [K06689; EC 2.3.2.23]
* Ube2d2 (101970462): ubiquitin-conjugating enzyme E2 D2 [K06689; EC 2.3.2.23]
* Ube2d3 (101971909): ubiquitin-conjugating enzyme E2 D3 [K06689; EC 2.3.2.23]
* 101972943: ubiquitin-conjugating enzyme E2 D [K06689; EC 2.3.2.23]
* Ptpn11 (101966065): tyrosine-protein phosphatase non-receptor type 11 [K07293; EC 3.1.3.48]
* Tec (101973410): tyrosine-protein kinase Tec [K07364; EC 2.7.10.2]
* Kras (101964114): GTPase KRas isoform X1 [K07827]
* Nr2e1 (101956382): nuclear receptor subfamily 2 group E member 1 [K08545]
* Cyld (101966667): ubiquitin carboxyl-terminal hydrolase CYLD isoform X3 [K08601; EC 3.4.19.12]
* Tnik (101959076): (RefSeq) TRAF2 and NCK-interacting protein kinase isoform X3 [K08840; EC 2.7.11.1]
* Frk (101970025): (RefSeq) tyrosine-protein kinase FRK [K08892; EC 2.7.10.2]
* Mef2a (101959396): MADS-box transcription enhancer factor 2A [K09260]
* Tbx2 (101954895): T-box protein 2 [K10176]
* Rasa3 (101959321): ras GTPase-activating protein 3 isoform X1 [K12380]
* Duox2 (101966476): dual oxidase [K13411; EC 1.6.3.1, 1.11.1.-]
* Duox1 (101967518): dual oxidase [K13411; EC 1.6.3.1, 1.11.1.-]
* Bmpr1b (101968772): bone morphogenetic protein receptor type-1B isoform X1 [K13578; EC 2.7.11.30]
* Xpo1 (101971472): exportin-1 [K14290]
* 101955790: 14-3-3 protein beta/theta/zeta [K16197]
* Ywhab (101956748): 14-3-3 protein beta/alpha [K16197]
* 101965246: 14-3-3 protein beta/theta/zeta [K16197]
* Ywhaz (101968271): 14-3-3 protein zeta/delta [K16197]
* Ywhaq (101969116): 14-3-3 protein theta [K16197]
* Spry2 (101960001): protein sprouty homolog 2 [K17383]
* 101973790: protein sprouty homolog 2 [K17383]
* Cnksr2 (101972889): connector enhancer of kinase suppressor of Ras 2 [K17536]
* Strn4 (101955031): striatin 1/3/4 [K17608]
* Strn3 (101958932): striatin 1/3/4 [K17608]
* Strn (101976201): striatin 1/3/4 [K17608]
* Ksr2 (101956768): kinase suppressor of Ras 2 [K18529; EC 2.7.11.1]
* Rreb1 (101957623): ras-responsive element-binding protein 1 [K20210]
* Prox1 (101972501): prospero homeobox 1 [K20211]
* Dusp10 (101973664): dual specificity protein phosphatase 10 [K20216; EC 3.1.3.16, 3.1.3.48]
* Ipo7 (101958393): importin-7 [K20223]
* Cic (101978629): capicua transcriptional repressor [K20225]
* Dok2 (101970935): docking protein 2 [K20234]
* Samd12 (101972036): sterile alpha motif domain-containing protein 10/12 [K28209]
* Samd10 (101972857): sterile alpha motif domain-containing protein 10/12 [K28209]

This pathway is MAPK signaling pathway - fly - Ictidomys tridecemlineatus (thirteen-lined ground squirrel).
KEGG pathway iti04013
Class: Environmental Information Processing > Signal transduction

The mitogen-activated protein kinase (MAPK) signaling cascades that are highly conserved from yeast to mammals use protein phosphorylation to convey signals intracellularly, and play a crucial role in mitosis, apoptosis, motility and metabolism. In fruit fly, three major classes of MAPK pathways have been distinguished with little or no redundancy, including extracellular signal-regulated kinase (ERK) / Rolled, c-Jun N-terminal kinase (JNK) / Bsk, and p38 kinase. Signals from growth factors or mitogens are dominantly transduced by the ERK pathway, whereas the JNK and p38 pathways are activated mostly by environmental stresses. The MAPK signaling cascades are typically linked to regulation of gene expression, because transcription factors are often the targets of regulatory phosphorylation events.
